Organism: Arthrobacter glacialis. Proteins placed by automatic annotation (unreviewed entries).

Sub-pathway: L-valine from pyruvate
Step 1 of 4: acetolactate synthase (EC 2.2.1.6). Genes: CVS27_04150 (A0A2S3ZZ03), CVS27_04155 (A0A2S3ZZK1)
  2 pyruvate + H(+) = (2S)-2-acetolactate + CO2 [RHEA:25249]
Step 2 of 4: ketol-acid reductoisomerase (NADP(+)) (EC 1.1.1.86); ketol-acid reductoisomerase [NAD(P)(+)] (EC 1.1.1.383). Genes: ilvC (CVS27_04145, A0A2S3ZZY5)
  (2R)-2,3-dihydroxy-3-methylbutanoate + NADP(+) = (2S)-2-acetolactate + NADPH + H(+) [RHEA:22068]
  (2R,3R)-2,3-dihydroxy-3-methylpentanoate + NADP(+) = (S)-2-ethyl-2-hydroxy-3-oxobutanoate + NADPH + H(+) [RHEA:13493]
Step 3 of 4: dihydroxy-acid dehydratase (EC 4.2.1.9). Genes: ilvD (CVS27_07300, A0A2S3ZZ20)
  (2R)-2,3-dihydroxy-3-methylbutanoate = 3-methyl-2-oxobutanoate + H2O [RHEA:24809]
  (2R,3R)-2,3-dihydroxy-3-methylpentanoate = (S)-3-methyl-2-oxopentanoate + H2O [RHEA:27694]
Step 3 of 4: dihydroxy-acid dehydratase (EC 4.2.1.9). Genes: ilvD (CVS27_04160, A0A2S3ZYX9)
  (2R,3R)-2,3-dihydroxy-3-methylpentanoate = (S)-3-methyl-2-oxopentanoate + H2O [RHEA:27694]
  (2R)-2,3-dihydroxy-3-methylbutanoate = 3-methyl-2-oxobutanoate + H2O [RHEA:24809]
Step 4 of 4: branched-chain-amino-acid transaminase (EC 2.6.1.42). Genes: CVS27_04015 (A0A2S3ZYR9)
  L-isoleucine + 2-oxoglutarate = (S)-3-methyl-2-oxopentanoate + L-glutamate [RHEA:24801]
  L-leucine + 2-oxoglutarate = 4-methyl-2-oxopentanoate + L-glutamate [RHEA:18321]
  L-valine + 2-oxoglutarate = 3-methyl-2-oxobutanoate + L-glutamate [RHEA:24813]

Pathway: L-valine biosynthesis (amino-acid biosynthesis) in Arthrobacter glacialis.
